Protein lipoylation via endogenous pathway in Callipepla squamata

Class: Protein modification. Proteins placed by automatic annotation (unreviewed entries).

Sub-pathway: protein N(6)-(lipoyl)lysine from octanoyl-[acyl-carrier-protein]
Step 2 of 2: lipoyl synthase (EC 2.8.1.8). Genes: LIAS (ASZ78_005603, A0A226NJS1)
  [[Fe-S] cluster scaffold protein carrying a second [4Fe-4S](2+) cluster] + N(6)-octanoyl-L-lysyl-[protein] + 2 oxidized [2Fe-2S]-[ferredoxin] + 2 S-adenosyl-L-methionine + 4 H(+) = [[Fe-S] cluster scaffold protein] + N(6)-[(R)-dihydrolipoyl]-L-lysyl-[protein] + 4 Fe(3+) + 2 hydrogen sulfide + 2 5'-deoxyadenosine + 2 L-methionine + 2 reduced [2Fe-2S]-[ferredoxin] [RHEA:16585]
